Organism: Anthoceros agrestis
Source: MapMan bin assignment (PLAZA 5.0)

Genes assigned to this bin (1):
- AagrBONN_evm.TU.Sc2ySwM_117.1597

MapMan bin: Lipid metabolism > glycerolipid biosynthesis > phosphatidate > endoplasmic reticulum phosphatidate biosynthesis > NAD-dependent glycerol-3-phosphate dehydrogenase
Identifier: 5.2.1.2.1
Parent bin: Lipid metabolism > glycerolipid biosynthesis > phosphatidate > endoplasmic reticulum phosphatidate biosynthesis
